Organism: Sphingobium subterraneum. Proteins placed by automatic annotation (unreviewed entries).

Sub-pathway: L-glutamate from L-proline
Step 2 of 2: L-glutamate gamma-semialdehyde dehydrogenase (EC 1.2.1.88); proline dehydrogenase (EC 1.5.5.2). Genes: FHS92_001751 (A0A841J102)
  L-glutamate 5-semialdehyde + NAD(+) + H2O = L-glutamate + NADH + 2 H(+) [RHEA:30235]
  L-proline + a quinone = (S)-1-pyrroline-5-carboxylate + a quinol + H(+) [RHEA:23784]

Pathway: L-proline degradation into L-glutamate (amino-acid degradation) in Sphingobium subterraneum.
